16bestgem Ectocarpus fasciculatus MALE: coenzyme A biosynthesis I (prokaryotic)
Organism: Ectocarpus fasciculatus
4 reactions and 15 genes.

1. phosphopantothenate--cysteine ligase
   (R)-4'-phosphopantothenate + L-cysteine + CTP → (R)-4'-phosphopantothenoyl-L-cysteine + diphosphate + CMP + H+  (cytosol)
   Genes: E_fasciculatus_M_contig30_10228_1

2. phosphopantothenoylcysteine decarboxylase
   H+ + (R)-4'-phosphopantothenoyl-L-cysteine → 4'-phosphopantetheine + CO2  (cytosol)
   Genes: (E_fasciculatus_M_contig1_470_1) or (E_fasciculatus_M_contig38_11796_1) or (E_fasciculatus_M_contig51_14306_1) or (E_fasciculatus_M_contig31_10468_1) or (E_fasciculatus_M_contig8_17725_1) or (E_fasciculatus_M_contig199_6251_1 and E_fasciculatus_M_contig199_6215_1 and E_fasciculatus_M_contig199_6218_1 and E_fasciculatus_M_contig199_6248_1 and E_fasciculatus_M_contig57_14981_1)

3. ATP:pantetheine-4'-phosphate adenylyltransferase
   H+ + 4'-phosphopantetheine + ATP → 3'-dephospho-CoA + diphosphate  (cytosol)
   Genes: (E_fasciculatus_M_contig1_210_1) or (E_fasciculatus_M_contig102_852_1) or (E_fasciculatus_M_contig43_13012_1)

4. ATP:dephospho-CoA 3'-phosphotransferase
   3'-dephospho-CoA + ATP → CoA + ADP + H+  (cytosol)
   Genes: (E_fasciculatus_M_contig15_3870_1) or (E_fasciculatus_M_contig102_852_1) or (E_fasciculatus_M_contig1_210_1)

Genes: E_fasciculatus_M_contig15_3870_1, E_fasciculatus_M_contig102_852_1, E_fasciculatus_M_contig1_210_1, E_fasciculatus_M_contig1_470_1, E_fasciculatus_M_contig38_11796_1, E_fasciculatus_M_contig51_14306_1, E_fasciculatus_M_contig31_10468_1, E_fasciculatus_M_contig8_17725_1, E_fasciculatus_M_contig199_6251_1, E_fasciculatus_M_contig199_6215_1, E_fasciculatus_M_contig199_6218_1, E_fasciculatus_M_contig199_6248_1, E_fasciculatus_M_contig57_14981_1, E_fasciculatus_M_contig30_10228_1, E_fasciculatus_M_contig43_13012_1